Organism: Pedobacter hartonius. Proteins placed by automatic annotation (unreviewed entries).

Sub-pathway: XMP from IMP
Step 1 of 1: IMP dehydrogenase (EC 1.1.1.205). Genes: guaB (SAMN05443550_101253, A0A1H3WHS0)
  IMP + NAD(+) + H2O = XMP + NADH + H(+) [RHEA:11708]

Pathway: XMP biosynthesis via de novo pathway (purine metabolism) in Pedobacter hartonius.
